Gut microbiome atlas model msp_0641: Phenylalanine, tyrosine and tryptophan biosynthesis
Organism: unclassified Ruminococcaceae (metagenomic species pangenome msp_0641)
13 reactions.
The model file names no subsystems; reactions are grouped by the subsystem or pathway that their identifiers have in BiGG, VMH, KEGG or MetaCyc, so a group may be only a fragment of its pathway.

1. L-Serine hydro-lyase (adding indoleglycerol-phosphate) (rxn00474), EC 4.2.1.20
   L-Serine + indol => H2O + L-Tryptophan  (cytosol)

2. L-Arogenate hydro-lyase (decarboxylating) (rxn00490), EC 4.2.1.51, 4.2.1.91
   H+ + Pretyrosine => H2O + CO2 + L-Phenylalanine  (cytosol)

3. Phosphoenolpyruvate:D-erythrose-4-phosphate (rxn01332), EC 2.5.1.54, 4.1.2.15
   H2O + Phosphoenolpyruvate + D-Erythrose4-phosphate => Phosphate + H+ + DAHP  (cytosol)

4. 2-Dehydro-3-deoxy-D-arabino-heptonate 7-phosphate phosphate-lyase (rxn02212), EC 4.2.3.4, 4.6.1.3
   DAHP => Phosphate + H+ + 5-Dehydroquinate  (cytosol)

5. 3-Dehydroquinate hydro-lyase (rxn02213), EC 4.2.1.10
   5-Dehydroquinate => H2O + 3-Dehydroshikimate  (cytosol)

6. Shikimate:NADP+ 5-oxidoreductase (rxn01740), EC 1.1.1.25, 1.1.1.282
   NADP + Shikimate <=> NADPH + H+ + 3-Dehydroshikimate  (cytosol)

7. (1S,2R)-1-C-(indol-3-yl)glycerol 3-phosphate (rxn01682), EC 4.1.2.8, 4.2.1.20
   Glyceraldehyde3-phosphate + indol => Indoleglycerol phosphate  (cytosol)

8. ATP:shikimate 3-phosphotransferase (rxn01739), EC 2.7.1.71
   ATP + Shikimate => ADP + 3-phosphoshikimate  (cytosol)

9. Phosphoenolpyruvate:3-phosphoshikimate (rxn02476), EC 2.5.1.19
   Phosphoenolpyruvate + 3-phosphoshikimate <=> Phosphate + H+ + 5-O--1-Carboxyvinyl-3-phosphoshikimate  (cytosol)

10. 5-O-(1-Carboxyvinyl)-3-phosphoshikimate phosphate-lyase (rxn01255), EC 4.2.3.5
   5-O--1-Carboxyvinyl-3-phosphoshikimate => Phosphate + H+ + Chorismate  (cytosol)

11. Chorismate pyruvatemutase (rxn01256), EC 5.4.99.5
   Chorismate => Prephenate  (cytosol)

12. Prephenate hydro-lyase (decarboxylating) (rxn01000), EC 4.2.1.51, 4.2.1.91
   H+ + Prephenate => H2O + CO2 + Phenylpyruvate  (cytosol)

13. Prephenate:NAD+ oxidoreductase(decarboxylating) (rxn01268), EC 1.3.1.12, 1.3.1.43, 1.3.1.52
   NAD + Prephenate => NADH + CO2 + p-hydroxyphenylpyruvate  (cytosol)